Glycerophospholipid metabolism - Pseudomonas bambusae
KEGG pathway pbab00564
Organism: Pseudomonas bambusae (Prokaryotes > Bacteria > other Gammaproteobacteria > Pseudomonas)
Genes are placed on KEGG's reference pathway by orthology. The organism may not use every step.
Only part of this genome's gene assignments is listed here.
Class: Metabolism > Lipid metabolism

[Phosphatidylethanolamine (PE) biosynthesis, PA => PS => PE (module M00093, complete in this genome)]
1. Phosphatidate => CDP-diacylglycerol. Reaction R01799.
2. CDP-diacylglycerol => Phosphatidylserine. CDP-diacylglycerol + L-Serine <=> CMP + Phosphatidylserine (R01800, EC 2.7.8.8). Catalysed by CDP-diacylglycerol---serine O-phosphatidyltransferase: pssA (AAEO81_11210).
3. Phosphatidylserine => Phosphatidylethanolamine. Phosphatidylserine <=> Phosphatidylethanolamine + CO2 (R02055, EC 4.1.1.65). Catalysed by phosphatidylserine decarboxylase: asd (AAEO81_27965).

[Further reactions]
* sn-Glycero-3-phosphocholine => sn-Glycerol 3-phosphate + Choline. sn-Glycero-3-phosphocholine + H2O <=> Choline + sn-Glycerol 3-phosphate (R01030, EC 3.1.4.46). Catalysed by glycerophosphoryl diester phosphodiesterase: AAEO81_12395.
* sn-Glycerol 3-phosphate <=> Glycerone phosphate. sn-Glycerol 3-phosphate + FAD <=> Glycerone phosphate + FADH2 (R00848, EC 1.1.5.3). Catalysed by glycerol-3-phosphate dehydrogenase: glpD (AAEO81_24345).
* sn-Glycerol 3-phosphate => 1-Acyl-sn-glycerol 3-phosphate. sn-Glycerol 3-phosphate + Acyl-CoA <=> 1-Acyl-sn-glycerol 3-phosphate + CoA (R00851, EC 2.3.1.15). Catalysed by glycerol-3-phosphate O-acyltransferase: plsB (AAEO81_24795).
* Ethanolamine <=> Acetaldehyde. Ethanolamine <=> Acetaldehyde + Ammonia (R00749, EC 4.3.1.7). Catalysed by ethanolamine ammonia-lyase small subunit: eutC (AAEO81_20810).
* sn-Glycero-3-phosphoethanolamine => Ethanolamine + sn-Glycerol 3-phosphate. sn-Glycero-3-phosphoethanolamine + H2O <=> Ethanolamine + sn-Glycerol 3-phosphate (R01470, EC 3.1.4.46). Catalysed by glycerophosphoryl diester phosphodiesterase: AAEO81_12395.
* CDP-diacylglycerol => Phosphatidylglycerophosphate. CDP-diacylglycerol + sn-Glycerol 3-phosphate <=> CMP + Phosphatidylglycerophosphate (R01801, EC 2.7.8.5). Catalysed by CDP-diacylglycerol---glycerol-3-phosphate 3-phosphatidyltransferase: pgsA (AAEO81_17540).
* CDP-diacylglycerol => Phosphatidylcholine. CDP-diacylglycerol + Choline <=> CMP + Phosphatidylcholine (R05794, EC 2.7.8.24). Catalysed by phosphatidylcholine synthase: AAEO81_16570.

[Modules complete in this genome]
* Phosphatidylethanolamine (PE) biosynthesis, PA => PS => PE (M00093)
